Organism: Malacoplasma iowae DK-CPA. Proteins placed by automatic annotation (unreviewed entries).

Other members. Genes: lspA (P271_26, A0A084U2L6)

Pathway: lipoprotein biosynthesis (signal peptide cleavage) (protein modification) in Malacoplasma iowae DK-CPA.
